N-Glycan biosynthesis - Hordeum vulgare subsp. vulgare (domesticated barley)
KEGG pathway hvg00510
Organism: Hordeum vulgare subsp. vulgare (domesticated barley) (Eukaryotes > Plants > Monocots > Grass family)
Genes are placed on KEGG's reference pathway by orthology. The organism may not use every step.
Class: Metabolism > Glycan biosynthesis and metabolism

[N-glycan precursor trimming (module M00073, complete in this genome)]
(1) (Glc)3 (GlcNAc)2 (Man)9 (Asn)1 => (Glc)2 (GlcNAc)2 (Man)9 (Asn)1. H2O + G00009 <=> beta-D-Glucose + G00171 (R05979, EC 3.2.1.106). Catalysed by mannosyl-oligosaccharide glucosidase: 123445241.
(2) (Glc)2 (GlcNAc)2 (Man)9 (Asn)1 => (Glc)1 (GlcNAc)2 (Man)9 (Asn)1. H2O + G00171 <=> D-Glucose + G00010 (R05980, EC 3.2.1.207). Catalysed by mannosyl-oligosaccharide alpha-1,3-glucosidase: 123449301.
(3) (Glc)1 (GlcNAc)2 (Man)9 (Asn)1 => (GlcNAc)2 (Man)9 (Asn)1. H2O + G00010 <=> D-Glucose + G00011 (R05981, EC 3.2.1.207). Catalysed by mannosyl-oligosaccharide alpha-1,3-glucosidase: 123449301.
(4) (GlcNAc)2 (Man)9 (Asn)1 => (GlcNAc)2 (Man)8 (Asn)1. H2O + G00011 <=> D-Mannose + G10694 (R06722, EC 3.2.1.209). Catalysed by endoplasmic reticulum Man9GlcNAc2 1,2-alpha-mannosidase: 123427668.
(5) (GlcNAc)2 (Man)8 (Asn)1 => (GlcNAc)2 (Man)5 (Asn)1. G10694 + 3 H2O <=> G00012 + 3 D-Mannose (R12479, EC 3.2.1.113). Catalysed by mannosyl-oligosaccharide alpha-1,2-mannosidase: 123427687.

[N-glycan precursor biosynthesis (module M00055, partly present)]
(1) Dolichyl phosphate => N-Acetyl-D-glucosaminyldiphosphodolichol. Reaction R05969. No gene is listed for this step.
(2) N-Acetyl-D-glucosaminyldiphosphodolichol => N,N'-Chitobiosyldiphosphodolichol. UDP-N-acetyl-D-glucosamine + N-Acetyl-D-glucosaminyldiphosphodolichol <=> UDP + N,N'-Chitobiosyldiphosphodolichol (R05970, EC 2.4.1.141). Catalysed by beta-1,4-N-acetylglucosaminyltransferase: 123401144.
(3) N,N'-Chitobiosyldiphosphodolichol => (GlcNAc)2 (Man)1 (PP-Dol)1. GDP-D-mannose + N,N'-Chitobiosyldiphosphodolichol <=> GDP + G00003 (R05972, EC 2.4.1.142). Catalysed by beta-1,4-mannosyltransferase: 123449612.
(4) (GlcNAc)2 (Man)1 (PP-Dol)1 => (GlcNAc)2 (Man)2 (PP-Dol)1. GDP-D-mannose + G00003 <=> GDP + G00004 (R05973, EC 2.4.1.132). Catalysed by alpha-1,3/alpha-1,6-mannosyltransferase: 123427873.
(5) (GlcNAc)2 (Man)2 (PP-Dol)1 => (GlcNAc)2 (Man)3 (PP-Dol)1. GDP-D-mannose + G00004 <=> GDP + G00005 (R06238, EC 2.4.1.257). Catalysed by alpha-1,3/alpha-1,6-mannosyltransferase: 123427873.
(6) (GlcNAc)2 (Man)3 (PP-Dol)1 => (GlcNAc)2 (Man)4 (PP-Dol)1. G00005 + GDP-D-mannose <=> G10526 + GDP (R06127, EC 2.4.1.131). Catalysed by alpha-1,2-mannosyltransferase: 123397575.
(7) (GlcNAc)2 (Man)4 (PP-Dol)1 => (GlcNAc)2 (Man)5 (PP-Dol)1. G10526 + GDP-D-mannose <=> G00006 + GDP (R06128, EC 2.4.1.131). Catalysed by alpha-1,2-mannosyltransferase: 123397575.
(8) (GlcNAc)2 (Man)5 (PP-Dol)1 => (GlcNAc)2 (Man)6 (PP-Dol)1. Reaction R06258. No gene is listed for this step.
(9) (GlcNAc)2 (Man)6 (PP-Dol)1 => (GlcNAc)2 (Man)7 (PP-Dol)1. Dolichyl phosphate D-mannose + G10595 <=> Dolichyl phosphate + G10596 (R06259, EC 2.4.1.259). Catalysed by alpha-1,2-mannosyltransferase: 123443169.
(10) (GlcNAc)2 (Man)7 (PP-Dol)1 => (GlcNAc)2 (Man)8 (PP-Dol)1. Dolichyl phosphate D-mannose + G10596 <=> Dolichyl phosphate + G10597 (R06260, EC 2.4.1.260). Catalysed by alpha-1,6-mannosyltransferase: 123427409.
(11) (GlcNAc)2 (Man)8 (PP-Dol)1 => (GlcNAc)2 (Man)9 (PP-Dol)1. Dolichyl phosphate D-mannose + G10597 <=> Dolichyl phosphate + G00007 (R06261, EC 2.4.1.261). Catalysed by alpha-1,2-mannosyltransferase: 123443169.
(12) From the substrate of step 1: Dolichyl phosphate => Dolichyl beta-D-glucosyl phosphate. UDP-glucose + Dolichyl phosphate <=> UDP + Dolichyl beta-D-glucosyl phosphate (R01005, EC 2.4.1.117). Catalysed by dolichyl-phosphate beta-glucosyltransferase: 123453046.
(13) Dolichyl beta-D-glucosyl phosphate + (GlcNAc)2 (Man)9 (PP-Dol)1 => (Glc)1 (GlcNAc)2 (Man)9 (PP-Dol)1. Dolichyl D-glucosyl phosphate + G00007 <=> Dolichyl phosphate + G10598 (R06262, EC 2.4.1.267). Catalysed by alpha-1,3-glucosyltransferase: 123448736.
(14) (Glc)1 (GlcNAc)2 (Man)9 (PP-Dol)1 => (Glc)2 (GlcNAc)2 (Man)9 (PP-Dol)1. Dolichyl D-glucosyl phosphate + G10598 <=> Dolichyl phosphate + G10599 (R06263, EC 2.4.1.265). Catalysed by alpha-1,3-glucosyltransferase: 123403522.
(15) (Glc)2 (GlcNAc)2 (Man)9 (PP-Dol)1 => (Glc)3 (GlcNAc)2 (Man)9 (PP-Dol)1. Dolichyl D-glucosyl phosphate + G10599 <=> Dolichyl phosphate + G00008 (R06264, EC 2.4.1.256). Catalysed by alpha-1,2-glucosyltransferase: 123427175.

[Further reactions]
- (GlcNAc)3 (Man)5 (Asn)1 => (GlcNAc)3 (Man)3 (Asn)1. G00013 + 2 H2O <=> G00014 + 2 alpha-D-Mannose (R05984, EC 3.2.1.114). Catalysed by alpha-mannosidase II: 123407729.
- (GlcNAc)3 (Man)3 (Asn)1 => (GlcNAc)4 (Man)3 (Asn)1. UDP-N-acetyl-D-glucosamine + G00014 <=> UDP + G00015 (R05985, EC 2.4.1.143). Catalysed by alpha-1,6-mannosyl-glycoprotein beta-1,2-N-acetylglucosaminyltransferase: 123405812.
- (Glc)3 (GlcNAc)2 (Man)9 (PP-Dol)1 + Protein asparagine => Dolichyl diphosphate + (Glc)3 (GlcNAc)2 (Man)9 (Asn)1. Protein asparagine + G00008 <=> Dolichyl diphosphate + G00009 (R05976, EC 2.4.99.18). Catalysed by dolichyl-diphosphooligosaccharide---protein glycosyltransferase subunit 2 (ribophorin II): 123445169; dolichyl-diphosphooligosaccharide---protein glycosyltransferase subunit DDOST/WBP1: 123406977; dolichyl-diphosphooligosaccharide---protein glycosyltransferase subunit MAGT1/TUSC3: 123407762; oligosaccharyltransferase complex subunit OSTC: 123411103; transmembrane protein 258: 123410779; dolichyl-diphosphooligosaccharide--protein glycosyltransferase subunit KCP2: 123444491.
- Dolichol => Dolichyl phosphate. CTP + Dolichol <=> CDP + Dolichyl phosphate (R01018, EC 2.7.1.108). Catalysed by dolichol kinase: 123401092.
- GDP-mannose + Dolichyl phosphate => Dolichyl phosphate D-mannose. GDP-mannose + Dolichyl phosphate <=> GDP + Dolichyl phosphate D-mannose (R01009, EC 2.4.1.83). Catalysed by dolichol phosphate-mannose biosynthesis regulatory protein: 123447763; dolichol-phosphate mannosyltransferase subunit 3: 123399864.
- Dolichyl diphosphate => Dolichyl phosphate. Dolichyl diphosphate + H2O <=> Dolichyl phosphate + Orthophosphate (R01004, EC 3.6.1.43). Catalysed by dolichyldiphosphatase: 123448931.
- Polyprenol => Dolichol. Dolichol + NADP+ <=> Polyprenol + NADPH + H+ (R12299, EC 1.3.1.94). Catalysed by 3-oxo-5-alpha-steroid 4-dehydrogenase 3 / polyprenol reductase: 123427442.
- ditrans,polycis-Polyprenal => Dolichal. Dolichal + NADP+ <=> ditrans,polycis-Polyprenal + NADPH + H+ (R13444, EC 1.3.1.94). Catalysed by 3-oxo-5-alpha-steroid 4-dehydrogenase 3 / polyprenol reductase: 123427442.

[Interactions and regulation (reference wiring, genes placed by orthology)]
- 123427668 [MAN1B] is linked to 123427687 [MAN1A_C] (relation type not given).

[Modules complete in this genome]
- N-glycosylation by oligosaccharyltransferase (M00072)
- N-glycan precursor trimming (M00073)
